One subsystem of EMBL GEMs Mycobacterium xenopi DSM 43995, a genome-scale metabolic model of Mycobacterium xenopi DSM 43995: 7 reactions and 6 genes.
The model file names no subsystems; reactions are grouped by the subsystem or pathway that their identifiers have in BiGG, VMH, KEGG or MetaCyc, so a group may be only a fragment of its pathway.

reaction | equation | compartment | EC | gene rule | PMID
Isocitrate lyase | Isocitrate -> Glyoxylate + Succinate | cytosol | 4.1.3.1 | WP_003919727.1 | -
Malate synthase | Acetyl-CoA + Glyoxylate + H2O -> CoA + H+ + L-Malate | cytosol | 2.3.3.9 | WP_003921805.1 | -
Malic enzyme (NAD) | L-Malate + NAD+ -> CO2 + NADH + Pyruvate | cytosol | 1.1.1.39 | WP_003922362.1 | -
Malic enzyme (NADP) | L-Malate + NADP+ -> CO2 + NADPH + Pyruvate | cytosol | 1.1.1.40 | WP_003922362.1 | -
Inorganic diphosphatase | H2O + Diphosphate -> H+ + 2 Phosphate | cytosol | 3.6.1.1 | WP_085193062.1 or WP_085196518.1 | -
Inorganic triphosphatase | H2O + Inorganic triphosphate -> H+ + Phosphate + Diphosphate | cytosol | 3.6.1.25 | WP_085196518.1 | -
Phosphoenolpyruvate carboxykinase | ATP + Oxaloacetate -> ADP + CO2 + Phosphoenolpyruvate | cytosol | 4.1.1.49 | WP_004571682.1 | -

Subsystem: Anaplerotic Reactions